Gut microbiome atlas model msp_1636: Amino sugar and nucleotide sugar metabolism
Organism: unclassified Prevotella (metagenomic species pangenome msp_1636)
12 reactions.
The model file names no subsystems; reactions are grouped by the subsystem or pathway that their identifiers have in BiGG, VMH, KEGG or MetaCyc, so a group may be only a fragment of its pathway.

reaction | equation | compartment | EC | gene rule | PMID
rxn01485: D-Glucosamine 1-phosphate 1,6-phosphomutase | D-Glucosamine1-phosphate <-> D-Glucosamine phosphate | cytosol | 5.4.2.10, 5.4.2.2 | - | -
rxn00552: D-Glucosamine-6-phosphate ketol-isomerase(deaminating) | H2O + D-Glucosamine phosphate <-> NH3 + D-fructose-6-phosphate | cytosol | 3.5.99.6 | - | -
rxn03638: Acetyl-CoA:D-glucosamine-1-phosphate N-acetyltransferase | Acetyl-CoA + D-Glucosamine1-phosphate -> CoA + H+ + N-Acetyl-D-glucosamine1-phosphate | cytosol | 2.3.1.157, 2.3.1.4 | - | -
rxn00293: UTP:N-acetyl-alpha-D-glucosamine-1-phosphate uridylyltransferase | UTP + N-Acetyl-D-glucosamine1-phosphate <-> PPi + UDP-N-acetylglucosamine | cytosol | 2.7.7.23 | - | -
rxn00297: UDP-N-acetyl-D-glucosamine 2-epimerase | UDP-N-acetylglucosamine <-> UDP-N-acetyl-D-mannosamine | cytosol | 5.1.3.14 | - | -
rxn01953 | H2O + UDP-N-acetyl-D-mannosamine -> UDP + N-Acetyl-D-mannosamine | cytosol | 3.1.4.-, 5.1.3.14 | - | -
rxn00461: Phosphoenolpyruvate:UDP-N-acetyl-D-glucosamine | UDP-N-acetylglucosamine + Phosphoenolpyruvate <-> Phosphate + H+ + UDP-N-acetylglucosamine enolpyruvate | cytosol | 2.5.1.7 | - | -
rxn02284: UDP-N-acetylmuramate:NADP+ oxidoreductase | NADH + H+ + UDP-N-acetylglucosamine enolpyruvate -> NAD + UDP-MurNAc | cytosol | 1.1.1.158 | - | -
rxn02285: UDP-N-acetylmuramate:NADP+ oxidoreductase | NADPH + H+ + UDP-N-acetylglucosamine enolpyruvate -> NADP + UDP-MurNAc | cytosol | 1.1.1.158 | - | -
rxn06883: Protein-N(pai)-phosphohistidine:sugar N(pai)-phosphotransferase | H+ + N-Acetyl-D-glucosamine + Protein N-pros-phosphohistidine -> N-Acetyl-D-glucosamine 6-phosphate + Protein histidine | cytosol | 2.7.1.69 | - | -
rxn14191: Protein-N(pai)-phosphohistidine:sugar N(pai)-phosphotransferase | N-Acetylmuramate + Protein N-pros-phosphohistidine <-> Protein histidine + MurNAc 6-phosphate | cytosol | 2.7.1.69 | - | -
rxn07476 | Undecaprenylphosphate + UDP-L-Ara4FN <-> UDP + Undecaprenyl phosphate alpha-L-Ara4FN | cytosol | 2.7.8.- | - | -